FAD biosynthesis in Defluviicoccus vanus

Class: Cofactor biosynthesis. Proteins placed by automatic annotation (unreviewed entries).

Sub-pathway: FAD from FMN
Step 1 of 1: FAD synthase (EC 2.7.7.2); riboflavin kinase (EC 2.7.1.26). Genes: HQ394_08640 (A0A7H1N0Y4)
  FMN + ATP + H(+) = FAD + diphosphate [RHEA:17237]
  riboflavin + ATP = FMN + ADP + H(+) [RHEA:14357]
